Organism: Gallus gallus

Ligands in cell-cell communication lists:
1. [this receptor]: listed by ConnectomeDB2025; inferred from the human pair; PMID 25171406, 35253643

Receptor: LOC107049090